Regulon: Sevir.9G561600 targets
Species: Setaria viridis
Database: PlantRegMap
Method: promoter scan with the factor's binding motif, no further support

Genes with the motif in their promoter (231):
Sevir.1G361000 Sevir.7G038300 Sevir.4G021300 Sevir.2G324600 Sevir.7G097800 Sevir.2G079100 Sevir.6G127800 Sevir.3G142000 Sevir.7G056300 Sevir.6G119100 Sevir.5G054900 Sevir.6G255000 Sevir.3G343300 Sevir.1G206700 Sevir.2G181100 Sevir.8G050000 Sevir.2G024700 Sevir.7G200800 Sevir.8G134500 Sevir.2G213100 Sevir.5G311700 Sevir.9G429500 Sevir.9G157800 Sevir.9G248500 Sevir.6G077400
Sevir.7G120300 Sevir.1G362400 Sevir.8G142200 Sevir.5G150200 Sevir.4G045800 Sevir.9G415300 Sevir.8G223200 Sevir.5G209800 Sevir.7G222000 Sevir.1G117500 Sevir.2G407200 Sevir.4G280500 Sevir.9G247300 Sevir.2G346100 Sevir.7G339300 Sevir.9G389000 Sevir.5G165100 Sevir.6G235700 Sevir.5G433200 Sevir.2G309300 Sevir.6G084900 Sevir.3G177800 Sevir.9G119600 Sevir.1G098100 Sevir.8G069700
Sevir.9G076000 Sevir.2G350700 Sevir.8G204900 Sevir.8G117200 Sevir.1G114600 Sevir.6G102800 Sevir.6G012500 Sevir.9G261900 Sevir.1G010200 Sevir.7G205000 Sevir.2G016500 Sevir.4G231100 Sevir.7G233900 Sevir.2G267500 Sevir.8G114500 Sevir.8G211300 Sevir.4G083800 Sevir.8G181100 Sevir.3G217100 Sevir.2G420500 Sevir.7G173600 Sevir.7G010500 Sevir.3G185500 Sevir.3G077200 Sevir.8G189100
Sevir.3G227200 Sevir.4G100600 Sevir.5G392000 Sevir.6G033100 Sevir.7G027000 Sevir.2G173000 Sevir.3G362200 Sevir.3G262600 Sevir.9G291500 Sevir.7G153100 Sevir.5G244300 Sevir.3G127100 Sevir.8G257000 Sevir.9G136500 Sevir.3G373400 Sevir.4G186000 Sevir.5G449700 Sevir.3G022900 Sevir.2G018000 Sevir.9G529800 Sevir.5G057100 Sevir.4G084300 Sevir.9G390500 Sevir.8G135600 Sevir.2G106900
Sevir.3G295600 Sevir.4G244500 Sevir.3G295100 Sevir.7G068400 Sevir.1G214900 Sevir.9G061400 Sevir.8G104300 Sevir.5G170900 Sevir.9G571800 Sevir.2G323900 Sevir.6G185500 Sevir.2G398300 Sevir.2G309000 Sevir.1G200600 Sevir.1G301800 Sevir.5G370600 Sevir.7G271500 Sevir.5G104200 Sevir.8G032500 Sevir.5G161000 Sevir.4G219400 Sevir.3G412500 Sevir.9G022800 Sevir.4G208200 Sevir.5G310400
Sevir.4G124700 Sevir.4G230800 Sevir.6G118600 Sevir.7G205100 Sevir.2G281200 Sevir.3G098300 Sevir.9G086300 Sevir.6G028300 Sevir.4G204400 Sevir.7G254700 Sevir.1G046100 Sevir.2G111700 Sevir.7G174300 Sevir.J009900 Sevir.5G118900 Sevir.2G456200 Sevir.5G444800 Sevir.3G394900 Sevir.7G292800 Sevir.4G212100 Sevir.6G189200 Sevir.5G064000 Sevir.2G454800 Sevir.9G272200 Sevir.5G278900
Sevir.5G117700 Sevir.2G062000 Sevir.2G182600 Sevir.7G240100 Sevir.4G170900 Sevir.9G221200 Sevir.8G208100 Sevir.1G212700 Sevir.3G036400 Sevir.2G004200 Sevir.7G044400 Sevir.7G127400 Sevir.8G135500 Sevir.5G083700 Sevir.5G362900 Sevir.4G286000 Sevir.8G262300 Sevir.1G342300 Sevir.7G075900 Sevir.9G241300 Sevir.3G171600 Sevir.3G271800 Sevir.1G271300 Sevir.8G142100 Sevir.8G138900
Sevir.7G278800 Sevir.8G037700 Sevir.5G359400 Sevir.8G221500 Sevir.4G176500 Sevir.5G397000 Sevir.9G057600 Sevir.3G342800 Sevir.3G053200 Sevir.8G123100 Sevir.6G026800 Sevir.5G103700 Sevir.9G475300 Sevir.9G275200 Sevir.9G413900 Sevir.2G154200 Sevir.5G133500 Sevir.2G070000 Sevir.9G226300 Sevir.8G075000 Sevir.3G313700 Sevir.1G090400 Sevir.7G334900 Sevir.4G246600 Sevir.1G130700
Sevir.3G296900 Sevir.8G223300 Sevir.1G083300 Sevir.9G467400 Sevir.3G264900 Sevir.4G273000 Sevir.1G264600 Sevir.5G001700 Sevir.1G147400 Sevir.4G265000 Sevir.7G016000 Sevir.9G117500 Sevir.8G126400 Sevir.2G033500 Sevir.2G200200 Sevir.7G257100 Sevir.5G337800 Sevir.2G420600 Sevir.2G031000 Sevir.6G149300 Sevir.2G350200 Sevir.2G099600 Sevir.6G204800 Sevir.8G257100 Sevir.5G152400
Sevir.5G070400 Sevir.4G103900 Sevir.9G418400 Sevir.7G293300 Sevir.5G190900 Sevir.8G134800
